(R)-pantothenate biosynthesis in Sphingomonas jinjuensis

Class: Cofactor biosynthesis. Proteins placed by automatic annotation (unreviewed entries).

Sub-pathway: (R)-pantoate from 3-methyl-2-oxobutanoate
Step 1 of 2: 3-methyl-2-oxobutanoate hydroxymethyltransferase (EC 2.1.2.11). Genes: panB (GGQ80_001122, A0A840FBS8)
  (6R)-5,10-methylene-5,6,7,8-tetrahydrofolate + 3-methyl-2-oxobutanoate + H2O = 2-dehydropantoate + (6S)-5,6,7,8-tetrahydrofolate [RHEA:11824]

Sub-pathway: (R)-pantothenate from (R)-pantoate and beta-alanine
Step 1 of 1: pantoate--beta-alanine ligase (AMP-forming) (EC 6.3.2.1). Genes: panC (GGQ80_000362, A0A840F861)
  (R)-pantoate + beta-alanine + ATP = (R)-pantothenate + AMP + diphosphate + H(+) [RHEA:10912]
